Organism: Vagococcus penaei CD276T, genome GCF_001998885.1 (Bacilli); 2 of 10 orthologous groups of one pathway present.

- ThrA, Homoserine dehydrogenase (COG0460; EC 1.1.1.3): BW732_RS01200 (WP_077275073.1, 427 aa)
- MetK, S-adenosylmethionine synthetase (COG0192; EC 2.5.1.6): BW732_RS06650 (WP_077276019.1, 396 aa)
Not found in this genome: MetA (COG1897), MetC (COG0626), MET2 (COG2021), MET17 (COG2873), MetE (COG0620), MetH1 (COG0646), MetH2 (COG1410), MetK2 (COG1812)

Pathway or system: Methionine biosynthesis.
